Organism: Manihot esculenta
Source: CassavaCyc table of unknown date (computationally predicted pathway/genome database)

Reactions in order:
1. carbamate + 2 H+ => CO2 + ammonium (EC 4.2.1.104; spontaneous)
   follows step 3
2. CO2 + H2O <=> hydrogen carbonate + H+ (EC 4.2.1.1)
   no enzyme is linked to this step in the database
3. cyanate + hydrogen carbonate + H+ => carbamate + CO2 (EC 4.2.1.104)
   enzyme: cyanase, encoded by Manes.13G094900

Genes (1): Manes.13G094900

The pathway described above is: cyanate degradation

Identifier: CYANCAT-PWY
Synonyms: cyanate catabolism
Pathway class: Detoxification; Nitrogen Compound Metabolism
Evidence in the reference record: experimental

Summary (from the reference record of this pathway):
General background: The catabolic activities involved in the degradation of cyanate in plants correspond to the outlined pathway in microorganisms [PMID 12232176]. The first enzyme, catalyzing the hydratation of cyanate to form the intermediate carbamate and final products ammonia and carbon dioxide (former EC 4.3.99.1 has been changed to the present EC 4.2.1.104) has not yet been identified in Arabidopsis. The second step catalyzed by carbonic anhydrase (syn. carbonate dehydratase - EC 4.2.1.1) comprises the reversible hydration of CO2 to bicarbonate, a reaction underlying many diverse physiological processes [PMID 8673298]. About the pathway: Carbonic anhydrases (CA's) in plants are divided into three groups, α-CA, β-CA and γ-CA. Carbon anhydrases are zinc metalloenzymes representing one of the most abundant soluble proteins in leaves of higher plants. Although identified in the three domains of life: archaea, bacteria and plants, underlining their vital metabolic importance, none of the carbonic anhydrases have been characterized in plants on a biochemical basis. However, their various functions exceeding the mere detoxification of cyanate has been the late focus in research elucidating the catalytic function [PMID 12147257] and role of CA's in plant metabolism. To date eight α-CAs, six β-CAs [PMID 17407539] and three γ-CAs (plus two γ-CA like proteins) [PMID 15604675] [PMID 16407270] have been identified in Arabidopsis thaliana. The familie of β-CA, restricted to plants and other eucaryotes [PMID 8673298] has been found to be involved in maintaining the supply of CO2 for Rubisco in the chloroplast [PMID 1463847] [PMID 8029363] or as a cytosolic enzyme catalyzing bicarbonate synthesis to feed the PEP carboxylase [PMID 7520589]. Β-carbonic anhydrases are targeted toward chloroplast (βCA1, βCA5), cytosol (β-CA2, β-CA3), plasma membrane (β-CA4) and mitochondria (β-CA6). This targeting and specific induced expression of those genes indicates that β-CA's play particular roles in the various compartments, tissues and organs of plants [PMID 17407539]. The γ-CA's, including the γ-CA like proteins have been demonstrated to be part of the complex of mitochondrial complex I [PMID 15821992] forming one out of three subcomplexes, i.e. the spherical extra matrix domain [PMID 16407270].
